Pathway: Pinene, camphor and geraniol degradation - Virgibacillus sp. 6R
KEGG pathway vig00907
Organism: Virgibacillus sp. 6R (Prokaryotes > Bacteria > Bacilli > Virgibacillus)
Genes are placed on KEGG's reference pathway by orthology. The organism may not use every step.
Class: Metabolism > Metabolism of terpenoids and polyketides

Reactions:
* 3-Hydroxy-3-(4-methylpent-3-en-1-yl)glutaryl-CoA => 7-Methyl-3-oxo-6-octenoyl-CoA. 3-Hydroxy-3-(4-methylpent-3-en-1-yl)glutaryl-CoA <=> 7-Methyl-3-oxo-6-octenoyl-CoA + Acetate (R08090, EC 4.1.3.4). Catalysed by hydroxymethylglutaryl-CoA lyase: BKP57_04420.
* 7-Methyl-3-oxo-6-octenoyl-CoA => 5-Methylhex-4-enoyl-CoA. 7-Methyl-3-oxo-6-octenoyl-CoA + CoA <=> 5-Methylhex-4-enoyl-CoA + Acetyl-CoA (R08091, EC 2.3.1.16). Catalysed by acetyl-CoA acyltransferase: BKP57_16450, BKP57_18145.
* (2E)-5-Methylhexa-2,4-dienoyl-CoA => 3-Hydroxy-5-methylhex-4-enoyl-CoA. (2E)-5-Methylhexa-2,4-dienoyl-CoA + H2O <=> 3-Hydroxy-5-methylhex-4-enoyl-CoA (R08093, EC 4.2.1.17). Catalysed by enoyl-CoA hydratase: BKP57_15990.
* 5-Methyl-3-oxo-4-hexenoyl-CoA => 3-Methylcrotonyl-CoA. 5-Methyl-3-oxo-4-hexenoyl-CoA + CoA <=> 3-Methylcrotonyl-CoA + Acetyl-CoA (R08095, EC 2.3.1.16). Catalysed by acetyl-CoA acyltransferase: BKP57_16450, BKP57_18145.
* cis-2-Methyl-5-isopropylhexa-2,5-dienoyl-CoA => 3-Hydroxy-2,6-dimethyl-5-methylene-heptanoyl-CoA. cis-2-Methyl-5-isopropylhexa-2,5-dienoyl-CoA + H2O <=> 3-Hydroxy-2,6-dimethyl-5-methylene-heptanoyl-CoA (R06411, EC 4.2.1.17). Catalysed by enoyl-CoA hydratase: BKP57_15990.
* trans-2-Methyl-5-isopropylhexa-2,5-dienoyl-CoA => 3-Hydroxy-2,6-dimethyl-5-methylene-heptanoyl-CoA. trans-2-Methyl-5-isopropylhexa-2,5-dienoyl-CoA + H2O <=> 3-Hydroxy-2,6-dimethyl-5-methylene-heptanoyl-CoA (R06412, EC 4.2.1.17). Catalysed by enoyl-CoA hydratase: BKP57_15990.
